EMBL GEMs Prochlorococcus marinus str NATL2A: Amino Acid Metabolism
Organism: Prochlorococcus marinus str NATL2A
3 reactions and 2 genes.
The model file names no subsystems; reactions are grouped by the subsystem or pathway that their identifiers have in BiGG, VMH, KEGG or MetaCyc, so a group may be only a fragment of its pathway.

reaction | equation | compartment | EC | gene rule | PMID
PLPS: Pyridoxal-5-phosphate synthase | Glyceraldehyde 3-phosphate + L-Glutamine + Alpha-D-Ribose 5-phosphate → L-Glutamate + H+ + 3 H2O + Phosphate + Pyridoxal 5'-phosphate | cytosol | - | - | -
ORNTAC: Ornithine transacetylase | N2-Acetyl-L-ornithine + L-Glutamate ⇌ N-Acetyl-L-glutamate + Ornithine | cytosol | 2.3.1.35 | WP_011294015.1 or WP_011295534.1 | -
STPT1: Phosphoserine:homoserine phosphotransferase | L-Homoserine + O-Phospho-L-serine → O-Phospho-L-homoserine + L-Serine | cytosol | - | - | -